One subsystem of EMBL GEMs Actinoplanes derwentensis DSM 43941, a genome-scale metabolic model of Actinoplanes derwentensis DSM 43941: 5 reactions and 2 genes.
The model file names no subsystems; reactions are grouped by the subsystem or pathway that their identifiers have in BiGG, VMH, KEGG or MetaCyc, so a group may be only a fragment of its pathway.

reaction | equation | compartment | EC | gene rule | PMID
3-hydroxyacyl-CoA dehydratase (3-hydroxyisobutyryl-CoA) (mitochondria) | H2O + 2-Methylprop-2-enoyl-CoA => (S)-3-Hydroxyisobutyryl-CoA | cytosol | 4.2.1.17 | - | -
2 Methylprop 2 enoyl CoA  2 Methylbut 2 enoyl CoA | H2O + Trans-2-Methylbut-2-enoyl-CoA <=> (S)-3-Hydroxy-2-methylbutyryl-CoA | cytosol | 4.2.1.17 | WP_092557394.1 | -
3 hydroxyacyl CoA dehydrogenase  2 Methylacetoacetyl CoA | NAD+ + (S)-3-Hydroxy-2-methylbutyryl-CoA <=> H+ + NADH + 2-Methyl-3-acetoacetyl-CoA | cytosol | 1.1.1.35 | - | -
2-Methylacetyl-CoA thiolase | CoA + 2-Methyl-3-acetoacetyl-CoA => Acetyl-CoA + Propanoyl-CoA | cytosol | 2.3.1.9 | WP_092548389.1 | -
2-oxoisovalerate dehydrogenase (acylating; 3-methyl-2-oxopentanoate) | (S)-3-Methyl-2-oxopentanoate + CoA + NAD+ => CO2 + NADH + 2-Methylbutanoyl-CoA | cytosol | 1.2.1.25 | - | -

Subsystem: Valine, leucine and isoleucine degradation